Fatty acid beta-oxidation in Parvularcula dongshanensis

Class: Lipid metabolism. Proteins placed by automatic annotation (unreviewed entries).

Member: 3-hydroxyacyl-CoA dehydrogenase (EC 1.1.1.35). Genes: GGQ59_001286 (A0A840I3A0)
  a (3S)-3-hydroxyacyl-CoA + NAD(+) = a 3-oxoacyl-CoA + NADH + H(+) [RHEA:22432]
